A KEGG organism pathway
Organism: Glycomyces sp. TRM65418 (Prokaryotes > Bacteria > Actinomycetota > Glycomyces)
Genes are placed on KEGG's reference pathway by orthology. The organism may not use every step.

Interactions and regulation (reference wiring, genes placed by orthology)
  Key: -> activation, -| inhibition, => induced expression, =| repressed expression, --- binding, -+- dissociation, ..> indirect effect, -/- lost interaction, ... state change.
  Orthophosphate is linked to K3N28_05495 [senX3] (relation type not given)
  K3N28_05495 [senX3] -> K3N28_05490 [regX3] (phosphorylation)
  K3N28_05490 [regX3] => pstS; K3N28_05495 [senX3]
  Potassium cation -> K3N28_01550 [kdpD]
  K3N28_01550 [kdpD] -> K3N28_01555 [kdpE] (phosphorylation)
  K3N28_08180 [desK] -> K3N28_08175 [desR]/K3N28_08745 [desR] (phosphorylation)
  K3N28_07160 [mtrB] -> K3N28_07155 [mtrA] (phosphorylation)
  K3N28_07155 [mtrA] => dnaA
  K3N28_22505 [vanSAc] -> K3N28_22500 [vanRAc] (phosphorylation)
  K3N28_22500 [vanRAc] => vanA; K3N28_22520 [vanH]; vanX; K3N28_15975 [vanJ]; K3N28_22495 [vanY]

Genes
  K3N28_11710: alkaline phosphatase D family protein [K01113; EC 3.1.3.1]
  K3N28_22275: alkaline phosphatase D family protein [K01113; EC 3.1.3.1]
  K3N28_05495: two-component sensor histidine kinase [K07768; EC 2.7.13.3]
  K3N28_05490: response regulator transcription factor [K07776]
  pstS (K3N28_21010): phosphate ABC transporter substrate-binding protein PstS [K02040]
  K3N28_01550: PAS domain-containing sensor histidine kinase [K07646; EC 2.7.13.3]
  K3N28_01555: response regulator [K07667]
  K3N28_13840: tripartite tricarboxylate transporter permease [K07793]
  K3N28_13835: tripartite tricarboxylate transporter TctB family protein [K07794]
  K3N28_13830: tripartite tricarboxylate transporter substrate binding protein [K07795]
  K3N28_14805: COX15/CtaA family protein [K02259; EC 1.17.99.9]
  K3N28_04750: trypsin-like peptidase domain-containing protein [K08372; EC 3.4.21.-]
  K3N28_21960: trypsin-like peptidase domain-containing protein [K08372; EC 3.4.21.-]
  K3N28_07160: HAMP domain-containing histidine kinase [K07654; EC 2.7.13.3]
  K3N28_07155: response regulator transcription factor [K07670]
  dnaA (K3N28_13720): chromosomal replication initiator protein DnaA [K02313]
  K3N28_22505: HAMP domain-containing histidine kinase [K18351; EC 2.7.13.3]
  K3N28_22500: response regulator transcription factor [K18352]
  vanA (K3N28_22515): D-alanine--(R)-lactate ligase [K15739; EC 6.1.2.1]
  K3N28_22520: lactate dehydrogenase [K18347; EC 1.1.1.-]
  vanX (K3N28_22510): D-Ala-D-Ala dipeptidase VanX [K08641; EC 3.4.13.22]
  K3N28_22495: M15 family metallopeptidase [K07260; EC 3.4.17.14]
  K3N28_15975: endonuclease/exonuclease/phosphatase family protein [K18353]
  K3N28_09925: CoA ester lyase [K01644; EC 4.1.3.34]
  K3N28_14785: NADP-dependent malic enzyme [K00027; EC 1.1.1.38]
  K3N28_17715: NAD-dependent malic enzyme [K00027; EC 1.1.1.38]
  K3N28_17845: response regulator transcription factor [K07684]
  K3N28_08180: hypothetical protein [K07778; EC 2.7.13.3]
  K3N28_08175: response regulator transcription factor [K07693]
  K3N28_08745: response regulator transcription factor [K07693]
  tadA (K3N28_05955): Flp pilus assembly complex ATPase component TadA [K02283; EC 7.4.2.8]
  K3N28_16830: TadA family conjugal transfer-associated ATPase [K02283; EC 7.4.2.8]
  K3N28_05960: type II secretion system F family protein [K12510]
  K3N28_16820: type II secretion system F family protein [K12510]
  K3N28_05965: hypothetical protein [K12511]
  K3N28_16815: type II secretion system F family protein [K12511]
  glnA (K3N28_03415): type I glutamate--ammonia ligase [K01915; EC 6.3.1.2]
  K3N28_05410: glutamine synthetase beta-grasp domain-containing protein [K01915; EC 6.3.1.2]
  glnA (K3N28_19080): type I glutamate--ammonia ligase [K01915; EC 6.3.1.2]
  K3N28_09005: acetyl-CoA C-acetyltransferase [K00626; EC 2.3.1.9]
  K3N28_21810: acetyl-CoA C-acyltransferase [K00626; EC 2.3.1.9]
  K3N28_03295: Crp/Fnr family transcriptional regulator [K10914]
  K3N28_11725: Crp/Fnr family transcriptional regulator [K10914]
  K3N28_18275: cytochrome ubiquinol oxidase subunit I [K00425; EC 7.1.1.7]
  K3N28_20370: cytochrome ubiquinol oxidase subunit I [K00425; EC 7.1.1.7]
  K3N28_18270: cytochrome d ubiquinol oxidase subunit II [K00426; EC 7.1.1.7]
  K3N28_17765: hypothetical protein [K01051; EC 3.1.1.11]
  K3N28_10435: cellulase family glycosylhydrolase [K01179; EC 3.2.1.4]
  K3N28_14975: glycoside hydrolase family 9 protein [K01179; EC 3.2.1.4]
  K3N28_15155: glycoside hydrolase family 6 protein [K01179; EC 3.2.1.4]
  K3N28_15535: cellulase family glycosylhydrolase [K01179; EC 3.2.1.4]
  K3N28_06925: glycoside hydrolase family 6 protein [K19668; EC 3.2.1.91]
  K3N28_06930: glycoside hydrolase family 6 protein [K19668; EC 3.2.1.91]

Name of this pathway: Two-component system - Glycomyces sp. TRM65418
KEGG pathway gly02020
Class: Environmental Information Processing > Signal transduction
